Phytohormone action > signalling peptides > CRP (cysteine-rich-peptide) category > EC1-peptide activity
Musa acuminata, MapMan bin assignment (PLAZA 5.0)

Identifier: 11.10.2.5
Parent bin: Phytohormone action > signalling peptides > CRP (cysteine-rich-peptide) category
Child terms with annotated genes: Phytohormone action > signalling peptides > CRP (cysteine-rich-peptide) category > EC1-peptide activity > EC1-precursor polypeptide (2)

Phytohormone action > signalling peptides > CRP (cysteine-rich-peptide) category > EC1-peptide activity > EC1-precursor polypeptide (2):
Ma06_g27500, Ma08_g15310
